# Cell wall organisation > callose > regulatory beta-1,3 glucanase (pdBG)

Organism: Spirodela polyrhiza
Source: MapMan bin assignment (MapMan store resource 545)

Genes assigned to this bin (3):
- spipo15g0033500
- spipo24g0017000
- spipo2g0063300

Identifier: 21.7.2
Parent bin: Cell wall organisation > callose
